# Ascorbate and aldarate metabolism - Primulina huaijiensis
KEGG pathway phua00053
Organism: Primulina huaijiensis (Eukaryotes > Plants > Eudicots > African violet family)
Genes are placed on KEGG's reference pathway by orthology. The organism may not use every step.
Only part of this genome's gene assignments is listed here.
Class: Metabolism > Carbohydrate metabolism

## Ascorbate biosynthesis, plants, fructose-6P => ascorbate (module M00114, complete in this genome)
1. D-Fructose 6-phosphate => D-Mannose 6-phosphate. D-Mannose 6-phosphate <=> D-Fructose 6-phosphate (R00772, EC 5.3.1.8). Catalysed by mannose-6-phosphate isomerase: 140976253, 140986763.
2. D-Mannose 6-phosphate <=> D-Mannose 1-phosphate (R01818, EC 5.4.2.8). Catalysed by phosphomannomutase: 140976810.
3. D-Mannose 1-phosphate => GDP-mannose. GTP + D-Mannose 1-phosphate <=> Diphosphate + GDP-mannose (R00885, EC 2.7.7.13). Catalysed by mannose-1-phosphate guanylyltransferase: 140957742, 140965874, 140967616, 140970512, 140972915.
4. GDP-mannose <=> GDP-L-galactose (R00889, EC 5.1.3.18). Catalysed by GDP-D-mannose 3', 5'-epimerase: 140963009.
5. GDP-L-galactose => beta-L-Galactose 1-phosphate. GDP-L-galactose + D-Mannose 1-phosphate <=> beta-L-Galactose 1-phosphate + GDP-mannose (R07678, EC 2.7.7.69). Catalysed by GDP-L-galactose phosphorylase: 140964542.
6. beta-L-Galactose 1-phosphate => L-Galactose. beta-L-Galactose 1-phosphate + H2O <=> L-Galactose + Orthophosphate (R07674, EC 3.1.3.93). Catalysed by inositol-phosphate phosphatase / L-galactose 1-phosphate phosphatase: 140959795, 140969939, 140976850, 140987979.
7. L-Galactose => L-Galactono-1,4-lactone. L-Galactose + NAD+ <=> L-Galactono-1,4-lactone + NADH + H+ (R07675, EC 1.1.1.316). Catalysed by L-galactose dehydrogenase: 140985519.
8. L-Galactono-1,4-lactone => Ascorbate. L-Galactono-1,4-lactone + 2 Ferricytochrome c <=> Ascorbate + 2 Ferrocytochrome c + 2 H+ (R00640, EC 1.3.2.3). Catalysed by L-galactono-1,4-lactone dehydrogenase: 140963334, 140968057.

## UDP-GlcA biosynthesis, myo-inositol => GlcA => UDP-GlcA (module M00994, complete in this genome)
1. myo-Inositol => D-Glucuronate. myo-Inositol + Oxygen <=> D-Glucuronate + H2O (R01184, EC 1.13.99.1). Catalysed by inositol oxygenase: 140971403, 140991662.
2. D-Glucuronate <=> D-Glucuronate 1-phosphate. ATP + D-Glucuronate <=> ADP + D-Glucuronate 1-phosphate (R01476, EC 2.7.1.43). Catalysed by glucuronokinase: 140976087.
3. D-Glucuronate 1-phosphate => UDP-glucuronate. UTP + D-Glucuronate 1-phosphate <=> Diphosphate + UDP-glucuronate (R01381, EC 2.7.7.64). Catalysed by UDP-sugar pyrophosphorylase: 140975141, 140989960.

## UDP-GlcA/GalA biosynthesis, UDP-Glc => UDP-GlcA => UDP-GalA (module M00999, complete in this genome)
1. UDP-glucose => UDP-glucuronate. UDP-glucose + H2O + 2 NAD+ <=> UDP-glucuronate + 2 NADH + 2 H+ (R00286, EC 1.1.1.22). Catalysed by UDPglucose 6-dehydrogenase: 140964964, 140973576, 140983380, 140991459.
2. UDP-glucuronate <=> UDP-D-galacturonate (R01385, EC 5.1.3.6). Catalysed by UDP-glucuronate 4-epimerase: 140957762, 140961787, 140967316, 140968529, 140969361, 140970199, 140972778, 140982253, 140985730, 140986665, 140991531.

## Further reactions
- D-Glucuronate <=> L-Gulonate. L-Gulonate + NADP+ <=> D-Glucuronate + NADPH + H+ (R01481, EC 1.1.1.2). Catalysed by alcohol dehydrogenase (NADP+): 140969060.
- D-Glucuronolactone <=> D-Glucarate. D-Glucuronolactone + NAD+ + 2 H2O <=> D-Glucarate + NADH + H+ (R02957, EC 1.2.1.3). Catalysed by aldehyde dehydrogenase (NAD+): 140959830, 140960117, 140961902, 140961953, 140964432, 140983160, 140991154; aldehyde dehydrogenase family 7 member A1: 140986367.
- 2,5-Dioxopentanoate <=> 2-Oxoglutarate. 2,5-Dioxopentanoate + NADP+ + H2O <=> 2-Oxoglutarate + NADPH + H+ (R00264, EC 1.2.1.3). Catalysed by aldehyde dehydrogenase (NAD+): 140959830, 140960117, 140961902, 140961953, 140964432, 140983160, 140991154.
- Ascorbate => Dehydroascorbate. Oxygen + 2 Ascorbate <=> 2 Dehydroascorbate + 2 H2O (R00068, EC 1.10.3.3). Catalysed by L-ascorbate oxidase: 140958434, 140974051, 140978737, 140980444.
- Dehydroascorbate <=> Ascorbate. Dehydroascorbate + 2 Glutathione <=> Glutathione disulfide + Ascorbate (R01108, EC 1.8.5.1). Catalysed by glutathione dehydrogenase/transferase: 140973933.
- Monodehydroascorbate => Ascorbate. NAD+ + 2 Ascorbate <=> NADH + 2 Monodehydroascorbate + H+ (R00095, EC 1.6.5.4). Catalysed by monodehydroascorbate reductase (NADH): 140959666, 140964480, 140981361, 140985798.
- Ascorbate => Dehydroascorbate. Ascorbate + 2 Ferricytochrome c <=> Dehydroascorbate + 2 Ferrocytochrome c + 2 H+ (R07679, EC 1.3.2.3). Catalysed by L-galactono-1,4-lactone dehydrogenase: 140963334, 140968057.
- Ascorbate => Monodehydroascorbate. 2 Ascorbate + Hydrogen peroxide <=> 2 Monodehydroascorbate + 2 H2O (R09540, EC 1.11.1.11). Catalysed by L-ascorbate peroxidase: 140963655, 140968775, 140973093, 140979744, 140981433, 140984459, 140988265.
- GDP-mannose <=> GDP-L-gulose (R07672, EC 5.1.3.18). Catalysed by GDP-D-mannose 3', 5'-epimerase: 140963009.
- GDP-L-gulose <=> GDP-L-galactose (R07673, EC 5.1.3.-). Catalysed by GDP-D-mannose 3', 5'-epimerase: 140963009.

## Modules complete in this genome
- Ascorbate biosynthesis, plants, fructose-6P => ascorbate (M00114)
- UDP-GlcA/GalA biosynthesis, UDP-Glc => UDP-GlcA => UDP-GalA (M00999)
- UDP-GlcA biosynthesis, myo-inositol => GlcA => UDP-GlcA (M00994)
